Bacterial chemotaxis - Flavobacterium okayamense
KEGG pathway fok02030
Organism: Flavobacterium okayamense (Prokaryotes > Bacteria > Bacteroidota > Flavobacterium)
The steps and any description are KEGG's general ones. This genome's genes are matched to them by orthology.
Only part of this genome's gene assignments is listed here.
Class: Cellular Processes > Cell motility

Genes
KK2020170_08380: cell envelope biogenesis protein OmpA [K02557]
KK2020170_20920: flagellar motor protein MotB [K02557]
